MapMan bin: Vesicle trafficking > exocytic trafficking > Exocyst complex > component SEC15
Species: Chenopodium quinoa
Database: MapMan bin assignment (PLAZA 5.0)
Identifier: 22.5.1.7
Parent bin: Vesicle trafficking > exocytic trafficking > Exocyst complex

Genes assigned to this bin (5):
AUR62025560, AUR62044269, LOC110710558, LOC110711640, LOC110727919
